L-valine biosynthesis in Sanguibacter gelidistatuariae

Class: Amino-acid biosynthesis. Proteins placed by automatic annotation (unreviewed entries).

Sub-pathway: L-valine from pyruvate
Step 1 of 4: acetolactate synthase (EC 2.2.1.6). Genes: SAMN05216410_3574 (A0A1G6W6B1), SAMN05216410_3575 (A0A1G6W6Z5)
  2 pyruvate + H(+) = (2S)-2-acetolactate + CO2 [RHEA:25249]
Step 2 of 4: ketol-acid reductoisomerase (NADP(+)) (EC 1.1.1.86); ketol-acid reductoisomerase [NAD(P)(+)] (EC 1.1.1.383). Genes: ilvC (SAMN05216410_3576, A0A1G6W745)
  (2R)-2,3-dihydroxy-3-methylbutanoate + NADP(+) = (2S)-2-acetolactate + NADPH + H(+) [RHEA:22068]
  (2R,3R)-2,3-dihydroxy-3-methylpentanoate + NADP(+) = (S)-2-ethyl-2-hydroxy-3-oxobutanoate + NADPH + H(+) [RHEA:13493]
Step 3 of 4: dihydroxy-acid dehydratase (EC 4.2.1.9). Genes: ilvD (SAMN05216410_3571, A0A1G6W631)
  (2R)-2,3-dihydroxy-3-methylbutanoate = 3-methyl-2-oxobutanoate + H2O [RHEA:24809]
  (2R,3R)-2,3-dihydroxy-3-methylpentanoate = (S)-3-methyl-2-oxopentanoate + H2O [RHEA:27694]
Step 4 of 4: branched-chain-amino-acid transaminase (EC 2.6.1.42). Genes: SAMN05216410_3582 (A0A1G6W882)
  L-valine + 2-oxoglutarate = 3-methyl-2-oxobutanoate + L-glutamate [RHEA:24813]
  L-leucine + 2-oxoglutarate = 4-methyl-2-oxopentanoate + L-glutamate [RHEA:18321]
  L-isoleucine + 2-oxoglutarate = (S)-3-methyl-2-oxopentanoate + L-glutamate [RHEA:24801]
